Fluorobenzoate degradation in Pseudomonas tohonis
Subsystem of 2725477.13 (emmamglass/ProbioticsAndWomensHealth), a genome-scale metabolic model of Pseudomonas tohonis. It holds 13 reactions and 16 genes.
The model file names no subsystems; reactions are grouped by the subsystem or pathway that their identifiers have in BiGG, VMH, KEGG or MetaCyc, so a group may be only a fragment of its pathway.
Gene identifiers with a prefix, such as psin:CAK95_27525, appear to be sequence matches in KEGG and can belong to other species.

- 4-Fluorobenzoate + NADH + O2 + H+ ⇌ 4-Fluorocyclohexadiene-cis,cis-1,2-diol-1-carboxylate + NAD in the cytosol. 4-fluorobenzoate,NADH:oxygen oxidoreductase (1,2-hydroxylating) (EC 1.14.12.10), encoded by psin:CAK95_27525 or pset:THL1_2893 or amyc:CU254_24140 or pset:THL1_2894 or hoh:Hoch_5279 or pset:THL1_2892.
- NAD + 4-Fluorocyclohexadiene-cis,cis-1,2-diol-1-carboxylate ⇌ 4-Fluorocatechol + NADH + CO2 in the cytosol. 4-Fluorocyclohexadiene-Cis,Cis-1,2-Diol-1-Carboxylate:Nad+Oxidoreductase (Decarboxylating) (EC 1.3.1.25), encoded by pre:PCA10_30910.
- NAD + 5-Fluorocyclohexadiene-cis,cis-1,2-diol-1-carboxylate ⇌ NADH + CO2 + 4-Fluorocatechol in the cytosol. 5-Fluorocyclohexadiene-Cis,Cis-1,2-Diol-1-Carboxylate:Nad+Oxidoreductase (Decarboxylating) (EC 1.3.1.25), encoded by pre:PCA10_30910.
- O2 + 4-Fluorocatechol ⇌ 3-Fluoro-cis,cis-muconate + 2 H+ in the cytosol. 4-fluorocatechol:oxygen 1,2-oxidoreductase (EC 1.13.11.1), encoded by pre:PCA10_14870.
- 2-Fluorobenzoate + NADH + O2 + H+ ⇌ 2-Fluorocyclohexadiene-cis,cis-1,2-diol-1-carboxylate + NAD in the cytosol. 2-fluorobenzoate,NADH:oxygen oxidoreductase (1,2-hydroxylating) (EC 1.14.12.10), encoded by psin:CAK95_27525 or pset:THL1_2893 or amyc:CU254_24140 or pset:THL1_2894 or hoh:Hoch_5279 or pset:THL1_2892.
- 3-Fluorobenzoate + NADH + O2 + H+ ⇌ 3-Fluorocyclohexadiene-cis,cis-1,2-diol-1-carboxylate + NAD in the cytosol. 3-fluorobenzoate,NADH:oxygen oxidoreductase (1,2-hydroxylating) (EC 1.14.12.10), encoded by psin:CAK95_27525 or pset:THL1_2893 or amyc:CU254_24140 or pset:THL1_2894 or hoh:Hoch_5279 or pset:THL1_2892.
- NAD + 3-Fluorocyclohexadiene-cis,cis-1,2-diol-1-carboxylate ⇌ 3-Fluorocatechol + NADH + CO2 in the cytosol. 3-Fluorocyclohexadiene-Cis,Cis-1,2-Diol-1-Carboxylate:Nad+Oxidoreductase (Decarboxylating) (EC 1.3.1.25), encoded by pre:PCA10_30910.
- O2 + 3-Fluorocatechol ⇌ 2-Fluoro-cis,cis-muconate + 2 H+ in the cytosol. 3-fluorocatechol:oxygen 1,2-oxidoreductase (EC 1.13.11.1), encoded by pre:PCA10_14870.
- NADH + O2 + H+ + 2-Fluorobenzoate ⇌ 6-Fluorocyclohexadiene-cis,cis-1,2-diol-1-carboxylate + NAD in the cytosol. 2-fluorobenzoate,NADH:oxygen oxidoreductase (1,2-hydroxylating) (EC 1.14.12.10), encoded by psin:CAK95_27525 or pset:THL1_2893 or amyc:CU254_24140 or pset:THL1_2894 or hoh:Hoch_5279 or pset:THL1_2892.
- NADH + O2 + H+ + 3-Fluorobenzoate ⇌ 5-Fluorocyclohexadiene-cis,cis-1,2-diol-1-carboxylate + NAD in the cytosol. 3-fluorobenzoate,NADH:oxygen oxidoreductase (1,2-hydroxylating) (EC 1.14.12.10), encoded by psin:CAK95_27525 or pset:THL1_2893 or amyc:CU254_24140 or pset:THL1_2894 or hoh:Hoch_5279 or pset:THL1_2892.
- 5-Fluoromuconolactone + H2O ⇌ F- + 2 H+ + Maleylacetate in the cytosol. 5-fluoromuconolactone lactonohydrolase (EC 3.1.1.45), encoded by llu:AKJ09_01258 or ros:CTJ15_06805 or mit:OCO_34780 or srub:C2R22_03425 or aba:Acid345_2787 or sus:Acid_5275 or xba:C7S18_18470.
- 4-Fluoromuconolactone + H2O ⇌ 2 H+ + F- + Maleylacetate in the cytosol. 4-fluoromuconolactone lactonohydrolase (EC 3.1.1.45), encoded by llu:AKJ09_01258 or ros:CTJ15_06805 or mit:OCO_34780 or srub:C2R22_03425 or aba:Acid345_2787 or sus:Acid_5275 or xba:C7S18_18470.
- 4-Fluoromuconolactone → 3-Fluoro-cis,cis-muconate + H+ in the cytosol. 4-fluoromuconolactone lyase (decyclizing) (EC 5.5.1.1), encoded by pmk:MDS_4188.